Organism: Mimulus guttatus
Source: MguttatusCyc enzyme list, placed on PMN pathways by enzyme name (computationally predicted pathway/genome database)

Steps:
1. L-tyrosine + H+ => tyramine + CO2 (EC 4.1.1.28, 4.1.1.25)
   enzyme: tyrosine decarboxylase, encoded by Migut.D00485, Migut.M01894, Migut.M01868
2. tyramine + dioxygen + H2O => (4-hydroxyphenyl)acetaldehyde + ammonium + hydrogen peroxide (EC 1.4.3.4)
   no enzyme is linked to this step in the database
3. H+ + (4-hydroxyphenyl)acetaldehyde + NADH => 4-tyrosol + NAD+ (EC 1.1.1.1)
   no enzyme is linked to this step in the database
4. 4-tyrosol + UDP-α-D-glucose => salidroside + UDP + H+
   no enzyme is linked to this step in the database

Genes (3): Migut.D00485, Migut.M01894, Migut.M01868

This is the pathway salidroside biosynthesis

Identifier: PWY-6802
Pathway class: Secondary Metabolite Biosynthesis
Evidence in the reference record: computational

Summary (from the reference record of this pathway):
salidroside is an important pharmaceutical compound isolated from Rhodiola species. These species are mainly found in alpine regions of Asia and Scandinavia. salidroside is an adaptogen with medicinal properties such as anti-fatigue, anti-senescence and anti-radiation effects. Natural habitats are limiting for its continuous supply and the cultivation of this plant requires 4-5 years, therefore, alternate ways to produce salidroside have been explored using in vitro studies. salidroside is a phenylethanoid glycoside and is derived from phenylalanine or L-tyrosine. Over expression of PAL gene did not increase salidroside production as shown in this study [PMID 18426479]. salidroside production, using Rhodiola sachalinensis hairy roots induced by Agrobacterium rhizogenes gave promising yields. The optimal concentration of the precursors; tyrosol, phenylalanine and L-tyrosine along with elicitor concentration was established in this study [PMID 17329834]. salidroside is mainly found in the roots. The glycosylation of tyrosol is the final step of the biosynthesis of salidroside, the glycosyltransferases responsible for salidroside biosynthesis have been isolated [PMID 21497865] and [PMID 17333022]. The biosynthesis of tyrosol was worked out latter; its precursor was thought to be tyramine, which is synthesized from L-tyrosine. The isolation and over expression of a tyrosine decarboxylase resulted in the increase in tyrosol and salidroside production, indicating its role in the biosynthesis of salidroside [PMID 21538102]. Further, in this study [PMID 15227984] it has been shown that red light promotes salidroside production but decreases the plant biomass.
